Galactose metabolism in Atopobium minutum 10063974

Class: Carbohydrate metabolism. Proteins placed by automatic annotation (unreviewed entries).

Member: UDP-glucose 4-epimerase (EC 5.1.3.2). Genes: HMPREF1091_00457 (N2BSG6)
  UDP-alpha-D-glucose = UDP-alpha-D-galactose [RHEA:22168]
